# Notch signaling pathway - Dermacentor albipictus (winter tick)
KEGG pathway dalb04330
Organism: Dermacentor albipictus (winter tick) (Eukaryotes > Animals > other Arthropods > Chelicerates)
Derived from the reference map by orthology, which does not show that the pathway is active here.
Class: Environmental Information Processing > Signal transduction

Interactions and regulation (reference wiring, genes placed by orthology):
  Key: -> activation, -| inhibition, => induced expression, =| repressed expression, --- binding, -+- dissociation, ..> indirect effect, -/- lost interaction, ... state change.
  fng -> N (inhibition)
  N -> dx
  N is linked to Su(H) via Notch intracellular domain
  Su(H) => hry/139055581 [HES1]; Hey; 139060122 [NRARP]
  Su(H) --- Bx42
  Delta -> N
  135914373 [JAG2] -> N (inhibition)
  Tace -> N
  numb -| N
  the complex of 135896589 [APH1] group (135896589 [APH1], 135896727 [APH1], 135913598 [APH1], 139049509 [APH1], 139049932 [APH1]) + 135918615 [PSEN1] group (135918615 [PSEN1], 135918628 [PSEN1], 135918630 [PSEN1], 135919709 [PSEN1], 135918629 [PSEN2], 135919023 [PSEN2], 135919027 [PSEN2]) + pen-2 + Nct -> N
  nej/Gcn5 -> Su(H)
  135919496 [DVL] -| N
  the complex of 139060961 [HDAC1_2] + CtBP -| Su(H)
  hry/139055581 [HES1] -| Su(H)
  the complex of 139060961 [HDAC1_2] + 135898526 [GRO]/135898527 [GRO] -| Su(H)
  the complex of 139060961 [HDAC1_2] + 135896835 [CIR] -| Su(H)
  139060122 [NRARP] -| Su(H)

Genes:
  Delta (139050770): (RefSeq) delta-like protein [K06051]
  135914373: protein jagged-1a-like [K21635]
  fng (135915168): (RefSeq) fringe glycosyltransferase [K05948; EC 2.4.1.222]
  N (135906050): (RefSeq) neurogenic locus Notch protein isoform X1 [K02599]
  Su(H) (135899456): (RefSeq) recombining binding protein suppressor of hairless [K06053]
  139055581: protein hairy-like [K06054]
  hry (139056191): (RefSeq) transcription factor HES-4 [K06054]
  Hey (135904050): (RefSeq) hairy/enhancer-of-split related with YRPW motif protein [K09091]
  139060122: notch-regulated ankyrin repeat-containing protein-like [K26480]
  135919496: segment polarity protein dishevelled homolog DVL-3-like isoform X1 [K02353]
  numb (139047694): (RefSeq) protein numb isoform X1 [K06057]
  dx (135898503): (RefSeq) E3 ubiquitin-protein ligase DTX4 isoform X1 [K06058; EC 2.3.2.27]
  Tace (135909238): (RefSeq) ADAM 17-like protease [K06059; EC 3.4.24.86]
  135918615: presenilin-1-like isoform X1 [K04505; EC 3.4.23.-]
  135918628: presenilin-1-like isoform X1 [K04505; EC 3.4.23.-]
  135918630: presenilin-1-like isoform X1 [K04505; EC 3.4.23.-]
  135919709: presenilin-1-like isoform X1 [K04505; EC 3.4.23.-]
  135918629: presenilin-1-like [K04522; EC 3.4.23.-]
  135919023: presenilin-1-like [K04522; EC 3.4.23.-]
  135919027: presenilin-2-like [K04522; EC 3.4.23.-]
  pen-2 (135920282): (RefSeq) gamma-secretase subunit PEN-2 [K06170]
  Nct (135914683): (RefSeq) nicastrin [K06171]
  135896589: gamma-secretase subunit Aph-1-like isoform X1 [K06172]
  135896727: gamma-secretase subunit Aph-1-like [K06172]
  135913598: gamma-secretase subunit Aph-1-like [K06172]
  139049509: gamma-secretase subunit Aph-1-like isoform X1 [K06172]
  139049932: gamma-secretase subunit Aph-1-like isoform X1 [K06172]
  nej (135917495): (RefSeq) CREB-binding protein isoform X2 [K04498; EC 2.3.1.48]
  Gcn5 (135919436): (RefSeq) histone acetyltransferase KAT2A [K06062; EC 2.3.1.48]
  Bx42 (139048058): (RefSeq) SNW domain-containing protein 1 [K06063]
  CtBP (135907905): (RefSeq) C-terminal-binding protein isoform X1 [K04496; EC 1.1.1.428]
  135898526: transducin-like enhancer protein 4 isoform X1 [K04497]
  135898527: transducin-like enhancer protein 4 isoform X1 [K04497]
  135896835: corepressor interacting with RBPJ 1 isoform X1 [K06066]
  139060961: histone deacetylase 1-like isoform X1 [K06067; EC 3.5.1.98]
